GDP-L-fucose biosynthesis via de novo pathway in Absidia glauca

Class: Nucleotide-sugar biosynthesis. Proteins placed by automatic annotation (unreviewed entries).

Other members. Genes: ABSGL_01240.1 scaffold 1223 (A0A168L274)
